Pathway: Steroid degradation - Pseudofrankia inefficax
KEGG pathway fri00984
Organism: Pseudofrankia inefficax (Prokaryotes > Bacteria > Actinomycetota > Pseudofrankia)
Projected from a reference pathway through KEGG orthologs, so not all of it need apply to this organism.
Class: Metabolism > Xenobiotics biodegradation and metabolism

[Reactions]
* Cholesterol => Cholest-4-en-3-one. Cholesterol + Oxygen <=> Cholest-4-en-3-one + Hydrogen peroxide (R01459, EC 1.1.3.6). Catalysed by cholesterol oxidase: FraEuI1c_5217, FraEuI1c_1561, FraEuI1c_0073.
* Cholest-4-en-3-one => Delta4-Dafachronic acid. Cholest-4-en-3-one + 6 Reduced ferredoxin + 6 H+ + 3 Oxygen <=> Delta4-Dafachronic acid + 6 Oxidized ferredoxin + 4 H2O (R11357, EC 1.14.15.29). Catalysed by cholest-4-en-3-one 26-monooxygenase: FraEuI1c_5098, FraEuI1c_1505.
* Androstenedione => Androsta-1,4-diene-3,17-dione. Androstenedione + Acceptor <=> Androsta-1,4-diene-3,17-dione + Reduced acceptor (R09884, EC 1.3.99.4). Catalysed by 3-oxosteroid 1-dehydrogenase: FraEuI1c_0561.
* Androsta-1,4-diene-3,17-dione => 9alpha-Hydroxyandrosta-1,4-diene-3,17-dione. Androsta-1,4-diene-3,17-dione + 2 Reduced ferredoxin + 2 H+ + Oxygen <=> 9alpha-Hydroxyandrosta-1,4-diene-3,17-dione + 2 Oxidized ferredoxin + H2O (R09860, EC 1.14.15.30). Catalysed by 3-ketosteroid 9alpha-monooxygenase subunit A: FraEuI1c_4270; 3-ketosteroid 9alpha-monooxygenase subunit B: FraEuI1c_5408.
* 3-Hydroxy-9,10-secoandrosta-1,3,5(10)-triene-9,17-dione => 3,4-Dihydroxy-9,10-secoandrosta-1,3,5(10)-triene-9,17-dione. 3-Hydroxy-9,10-secoandrosta-1,3,5(10)-triene-9,17-dione + Reduced FMN + Oxygen <=> 3,4-Dihydroxy-9,10-secoandrosta-1,3,5(10)-triene-9,17-dione + FMN + H2O (R09819, EC 1.14.14.12). Catalysed by 3-hydroxy-9,10-secoandrosta-1,3,5(10)-triene-9,17-dione monooxygenase reductase component: FraEuI1c_5452, FraEuI1c_2025.
* 3-Hydroxy-5,9,17-trioxo-4,5:9,10-disecoandrosta-1(10),2-dien-4-oate => 3-[(3aS,4S,7aS)-7a-Methyl-1,5-dioxo-octahydro-1H-inden-4-yl]propanoate. 3-Hydroxy-5,9,17-trioxo-4,5:9,10-disecoandrosta-1(10),2-dien-4-oate + H2O <=> 3-[(3aS,4S,7aS)-7a-Methyl-1,5-dioxo-octahydro-1H-inden-4-yl]propanoate + (2Z,4Z)-2-Hydroxyhexa-2,4-dienoate (R09883, EC 3.7.1.17). Catalysed by 4,5:9,10-diseco-3-hydroxy-5,9,17-trioxoandrosta-1(10),2-diene-4-oate hydrolase: FraEuI1c_4100.
* 3-[(3aS,4S,7aS)-7a-Methyl-1,5-dioxo-octahydro-1H-inden-4-yl]propanoate => 3-[(3aS,4S,7aS)-7a-Methyl-1,5-dioxo-octahydro-1H-inden-4-yl]propanoyl-CoA. ATP + 3-[(3aS,4S,7aS)-7a-Methyl-1,5-dioxo-octahydro-1H-inden-4-yl]propanoate + CoA <=> AMP + Diphosphate + 3-[(3aS,4S,7aS)-7a-Methyl-1,5-dioxo-octahydro-1H-inden-4-yl]propanoyl-CoA (R10769, EC 6.2.1.41). Catalysed by HIP---CoA ligase: FraEuI1c_4763.
* Cholest-4-en-3-one => (25R)-3-Oxocholest-4-en-26-oate. Cholest-4-en-3-one + 6 Reduced [2Fe-2S] ferredoxin + 3 Oxygen <=> (25R)-3-Oxocholest-4-en-26-oate + 6 Oxidized [2Fe-2S] ferredoxin + 4 H2O (R11361, EC 1.14.15.28). Catalysed by cholest-4-en-3-one 26-monooxygenase: FraEuI1c_2049, FraEuI1c_2543.
